Protein export - Kitasatospora setae
KEGG pathway ksk03060
Organism: Kitasatospora setae (Prokaryotes > Bacteria > Actinomycetota > Kitasatospora)
Projected from a reference pathway through KEGG orthologs, so not all of it need apply to this organism.
Class: Genetic Information Processing > Folding, sorting and degradation

Genes:
* secY (KSE_31420): putative preprotein translocase SecY subunit [K03076]
* secE (KSE_32070): putative preprotein translocase SecE subunit [K03073]
* secG (KSE_55430): putative preprotein translocase SecG subunit [K03075]
* secD (KSE_14410): putative preprotein translocase SecD subunit [K03072]
* secF (KSE_14400): putative preprotein translocase SecF subunit [K03074]
* KSE_14420: putative preprotein translocase YajC subunit [K03210]
* KSE_28010: hypothetical protein [K03217]
* KSE_39150: putative OxaA family protein [K03217]
* secA (KSE_29130): putative preprotein translocase SecA subunit [K03070; EC 7.4.2.8]
* ffh (KSE_51820): putative signal recognition particle protein [K03106; EC 3.6.5.4]
* KSE_m0003: bacterial signal recognition particle RNA [K01983]
* ftsY (KSE_51760): putative signal recognition particle receptor [K03110]
* KSE_21680: putative anion-transporting ATPase [K01551; EC 7.3.2.7, 7.3.-.-]
* tatA1 (KSE_35250): putative sec-independent protein translocase protein TatA/E homolog [K03116]
* tatA2 (KSE_66730): putative sec-independent protein translocase protein TatA/E homolog [K03116]
* tatB (KSE_48560): putative sec-independent protein translocase protein TatB [K03117]
* tatC (KSE_66740): putative sec-independent protein translocase protein TatC [K03118]
* KSE_27820: putative signal peptidase I [K03100; EC 3.4.21.89]
* KSE_51930: putative signal peptidase I [K03100; EC 3.4.21.89]
* KSE_51940: putative signal peptidase I [K03100; EC 3.4.21.89]
* KSE_51950: putative signal peptidase I [K03100; EC 3.4.21.89]
* KSE_51960: putative signal peptidase I [K03100; EC 3.4.21.89]
* KSE_61010: putative peptidase S26A family protein [K03100; EC 3.4.21.89]
* KSE_74690: putative signal peptidase I [K03100; EC 3.4.21.89]
* lspA (KSE_21130): putative signal peptidase II [K03101; EC 3.4.23.36]
